Organism: Helicobacter canis NCTC 12740. Proteins placed by automatic annotation (unreviewed entries).

Member: gamma-glutamyltransferase (EC 2.3.2.2); glutathione gamma-glutamate hydrolase (EC 3.4.19.13). Genes: HMPREF2087_01723 (V8CEU7)
  an N-terminal (5-L-glutamyl)-[peptide] + an alpha-amino acid = 5-L-glutamyl amino acid + an N-terminal L-alpha-aminoacyl-[peptide] [RHEA:23904]
  an S-substituted glutathione + H2O = an S-substituted L-cysteinylglycine + L-glutamate [RHEA:59468]
  glutathione + H2O = L-cysteinylglycine + L-glutamate [RHEA:28807]

Pathway: glutathione metabolism (sulfur metabolism) in Helicobacter canis NCTC 12740.
